Vesicle trafficking > post-Golgi trafficking
Brassica rapa, MapMan bin assignment (PLAZA 5.0)

Identifier: 22.3
Parent bin: Vesicle trafficking
Child terms with annotated genes: Vesicle trafficking > post-Golgi trafficking > clathrin coated vesicle (CCV) machinery (92); Vesicle trafficking > post-Golgi trafficking > coat protein recruiting (48); Vesicle trafficking > post-Golgi trafficking > vacuolar protein sorting (20); Vesicle trafficking > post-Golgi trafficking > vesicle tethering (222); Vesicle trafficking > post-Golgi trafficking > target membrane fusion (119)

Vesicle trafficking > post-Golgi trafficking > clathrin coated vesicle (CCV) machinery (92):
- BraA05t22150Z
- BraA10t43546Z
- BraA06t24785Z
- BraA08t34094Z
- BraA02t05936Z
- BraA01t04199Z
- BraA09t42175Z
- BraA01t00574Z
- BraA08t34820Z
- BraA08t34410Z
- BraA03t15671Z
- BraA01t00223Z
- BraA06t27301Z
- BraA07t27791Z
- BraA06t26479Z
- BraA01t01525Z
- BraA09t39583Z
- BraA09t41856Z
- BraA01t03087Z
- BraA01t03032Z
- BraA02t06542Z
- BraA06t24866Z
- BraA08t33478Z
- BraA07t29122Z
- BraA09t40968Z
- BraA04t18496Z
- BraA10t43568Z
- BraA09t37956Z
- BraA09t37519Z
- BraA06t23958Z
- BraA03t10590Z
- BraA10t43900Z
- BraA07t31809Z
- BraA07t31629Z
- BraA08t35646Z
- BraA10t42444Z
- BraA09t39452Z
- BraA10t42629Z
- BraA06t27448Z
- BraA03t12854Z
- BraA09t39823Z
- BraA06t24317Z
- BraA07t29243Z
- BraA09t41517Z
- BraA07t29245Z
- BraA09t35857Z
- BraA01t01676Z
- BraA10t44715Z
- BraA07t31615Z
- BraA01t03570Z
- BraA07t31077Z
- BraA10t42887Z
- BraA03t14494Z
- BraA03t09838Z
- BraA09t40294Z
- BraA07t28791Z
- BraA08t34863Z
- BraA09t41259Z
- BraA05t22608Z
- BraA06t24273Z
- BraA09t39148Z
- BraA02t08233Z
- BraA09t41829Z
- BraA09t38999Z
- BraA06t23908Z
- BraA03t10129Z
- BraA03t10897Z
- BraA10t43030Z
- BraA09t37587Z
- BraA09t38347Z
- BraA09t37846Z
- BraA06t24862Z
- BraA09t39407Z
- BraA01t02610Z
- BraA09t36285Z
- BraA02t08053Z
- BraA05t20995Z
- BraA05t21975Z
- BraA07t29291Z
- BraA08t35319Z
- BraA04t17559Z
- BraA04t16437Z
- BraA07t29024Z
- BraA07t28155Z
- BraA07t27892Z
- BraA09t36905Z
- BraA01t00301Z
- BraA02t08036Z
- BraA08t35563Z
- BraA05t19609Z
- BraA03t13067Z
- BraA06t24254Z

Vesicle trafficking > post-Golgi trafficking > coat protein recruiting (48):
- BraA01t00303Z
- BraA01t00613Z
- BraA01t00938Z
- BraA01t01196Z
- BraA01t02217Z
- BraA01t04591Z
- BraA02t06106Z
- BraA02t09123Z
- BraA03t09930Z
- BraA03t10761Z
- BraA03t11312Z
- BraA03t11803Z
- BraA03t12213Z
- BraA03t12732Z
- BraA03t14171Z
- BraA03t14341Z
- BraA04t15857Z
- BraA04t16296Z
- BraA04t16889Z
- BraA04t17517Z
- BraA04t18180Z
- BraA04t18344Z
- BraA05t19065Z
- BraA05t19808Z
- BraA05t22049Z
- BraA06t23772Z
- BraA06t23966Z
- BraA06t24184Z
- BraA06t25597Z
- BraA06t25808Z
- BraA06t27439Z
- BraA06t27780Z
- BraA07t28323Z
- BraA07t29701Z
- BraA08t33127Z
- BraA08t33501Z
- BraA09t37352Z
- BraA09t37376Z
- BraA09t38121Z
- BraA09t40130Z
- BraA09t41007Z
- BraA09t42272Z
- BraA10t43256Z
- BraA10t44084Z
- BraA10t44288Z
- BraA10t44553Z
- BraSC79t46673Z
- BraSC90t46705Z

Vesicle trafficking > post-Golgi trafficking > vacuolar protein sorting (20):
BraA01t01130Z, BraA07t27852Z, BraA07t29809Z, BraA09t36693Z, BraA09t39053Z, BraA08t32654Z, BraA09t40053Z, BraA02t04671Z, BraA07t29492Z, BraA03t13659Z, BraA07t28556Z, BraA07t28078Z, BraA04t18172Z, BraA03t12061Z, BraA06t26251Z, BraA09t39692Z, BraA07t31380Z, BraA05t19715Z, BraA03t13516Z, BraA08t33086Z

Vesicle trafficking > post-Golgi trafficking > vesicle tethering (222):
BraA01t00267Z, BraA01t00583Z, BraA01t00762Z, BraA01t00795Z, BraA01t00903Z, BraA01t00986Z, BraA01t01027Z, BraA01t01089Z, BraA01t01100Z, BraA01t01520Z, BraA01t01779Z, BraA01t01821Z, BraA01t01945Z, BraA01t02392Z, BraA01t02565Z, BraA01t03645Z, BraA01t03672Z, BraA01t03713Z, BraA01t03877Z, BraA01t03927Z, BraA01t03933Z, BraA01t04025Z, BraA01t04026Z, BraA01t04027Z, BraA01t04164Z,
BraA01t04354Z, BraA01t04381Z, BraA01t04432Z, BraA02t04765Z, BraA02t04867Z, BraA02t04985Z, BraA02t05301Z, BraA02t05758Z, BraA02t05812Z, BraA02t06073Z, BraA02t06097Z, BraA02t06134Z, BraA02t06163Z, BraA02t06235Z, BraA02t07959Z, BraA02t08105Z, BraA02t08141Z, BraA02t08553Z, BraA03t09407Z, BraA03t09440Z, BraA03t09502Z, BraA03t09611Z, BraA03t09666Z, BraA03t09762Z, BraA03t09791Z,
BraA03t10093Z, BraA03t10460Z, BraA03t10738Z, BraA03t10991Z, BraA03t11047Z, BraA03t11153Z, BraA03t11340Z, BraA03t11358Z, BraA03t11612Z, BraA03t11689Z, BraA03t11853Z, BraA03t11860Z, BraA03t12070Z, BraA03t12461Z, BraA03t12729Z, BraA03t12865Z, BraA03t12886Z, BraA03t12907Z, BraA03t13061Z, BraA03t13202Z, BraA03t13244Z, BraA03t14140Z, BraA03t14211Z, BraA03t14237Z, BraA03t14280Z,
BraA03t14591Z, BraA03t15169Z, BraA03t15460Z, BraA03t15502Z, BraA03t15635Z, BraA04t15924Z, BraA04t16211Z, BraA04t16303Z, BraA04t16536Z, BraA04t17150Z, BraA04t17283Z, BraA04t17688Z, BraA04t17869Z, BraA04t18112Z, BraA04t18738Z, BraA04t18802Z, BraA05t19005Z, BraA05t19348Z, BraA05t19368Z, BraA05t19407Z, BraA05t19452Z, BraA05t19572Z, BraA05t19735Z, BraA05t19830Z, BraA05t20655Z,
BraA05t20812Z, BraA05t20918Z, BraA05t21090Z, BraA05t21691Z, BraA05t21819Z, BraA05t21832Z, BraA05t21920Z, BraA05t21958Z, BraA05t22270Z, BraA05t22377Z, BraA05t22512Z, BraA05t22591Z, BraA05t22702Z, BraA05t22870Z, BraA06t23223Z, BraA06t23250Z, BraA06t23409Z, BraA06t23544Z, BraA06t23566Z, BraA06t23732Z, BraA06t23777Z, BraA06t23842Z, BraA06t24102Z, BraA06t24442Z, BraA06t24510Z,
BraA06t24553Z, BraA06t25149Z, BraA06t25200Z, BraA06t25635Z, BraA06t26443Z, BraA06t26857Z, BraA06t27033Z, BraA06t27371Z, BraA06t27390Z, BraA06t27505Z, BraA06t27548Z, BraA06t27765Z, BraA07t27820Z, BraA07t27842Z, BraA07t28449Z, BraA07t28903Z, BraA07t29601Z, BraA07t29788Z, BraA07t29789Z, BraA07t29858Z, BraA07t29944Z, BraA07t30132Z, BraA07t30199Z, BraA07t30279Z, BraA07t30337Z,
BraA07t31323Z, BraA07t31500Z, BraA08t32059Z, BraA08t32269Z, BraA08t32365Z, BraA08t32435Z, BraA08t32775Z, BraA08t33275Z, BraA08t33303Z, BraA08t33359Z, BraA08t33958Z, BraA08t34187Z, BraA08t34287Z, BraA08t34495Z, BraA08t34774Z, BraA08t34982Z, BraA08t34983Z, BraA08t35044Z, BraA08t35204Z, BraA08t35572Z, BraA08t35603Z, BraA09t35770Z, BraA09t35809Z, BraA09t36541Z, BraA09t36548Z,
BraA09t36667Z, BraA09t36912Z, BraA09t36935Z, BraA09t37760Z, BraA09t37893Z, BraA09t37910Z, BraA09t38505Z, BraA09t39263Z, BraA09t39395Z, BraA09t39678Z, BraA09t40125Z, BraA09t40235Z, BraA09t40237Z, BraA09t40257Z, BraA09t40361Z, BraA09t40619Z, BraA09t40652Z, BraA09t40656Z, BraA09t40785Z, BraA09t41160Z, BraA09t41183Z, BraA09t41249Z, BraA09t41393Z, BraA09t41439Z, BraA09t41479Z,
BraA09t41983Z, BraA09t42034Z, BraA09t42061Z, BraA09t42281Z, BraA10t42346Z, BraA10t42598Z, BraA10t42859Z, BraA10t43193Z, BraA10t43261Z, BraA10t43449Z, BraA10t43547Z, BraA10t43720Z, BraA10t43789Z, BraA10t44344Z, BraA10t44722Z, BraA10t44775Z, BraA10t44782Z, BraA10t44828Z, BraA10t44841Z, BraA10t45124Z, BraA10t45288Z, BraSC36t46035Z

Vesicle trafficking > post-Golgi trafficking > target membrane fusion (119):
BraA01t00585Z, BraA01t00924Z, BraA01t02048Z, BraA01t02084Z, BraA01t03219Z, BraA01t03750Z, BraA01t04283Z, BraA01t04488Z, BraA01t04555Z, BraA02t04854Z, BraA02t05346Z, BraA02t05654Z, BraA02t05862Z, BraA02t05873Z, BraA02t06202Z, BraA02t06650Z, BraA02t07132Z, BraA02t07297Z, BraA02t08060Z, BraA02t08186Z, BraA02t08191Z, BraA02t09091Z, BraA03t09605Z, BraA03t09700Z, BraA03t10125Z,
BraA03t10383Z, BraA03t10865Z, BraA03t11083Z, BraA03t11117Z, BraA03t11200Z, BraA03t11712Z, BraA03t12084Z, BraA03t12207Z, BraA03t12890Z, BraA03t13169Z, BraA03t13497Z, BraA03t13499Z, BraA03t13804Z, BraA03t13986Z, BraA03t14159Z, BraA03t14822Z, BraA03t15439Z, BraA04t16247Z, BraA04t16400Z, BraA04t16890Z, BraA04t18020Z, BraA04t18022Z, BraA04t18047Z, BraA04t18179Z, BraA04t18306Z,
BraA04t18832Z, BraA05t19858Z, BraA05t19994Z, BraA05t20188Z, BraA05t20233Z, BraA05t20843Z, BraA05t22062Z, BraA05t22551Z, BraA05t22718Z, BraA05t22949Z, BraA06t23434Z, BraA06t23763Z, BraA06t23990Z, BraA06t24147Z, BraA06t24363Z, BraA06t24384Z, BraA06t25233Z, BraA06t26261Z, BraA06t27428Z, BraA06t27708Z, BraA07t28040Z, BraA07t28583Z, BraA07t28587Z, BraA07t28888Z, BraA07t28906Z,
BraA07t29075Z, BraA07t29701Z, BraA07t29888Z, BraA07t29947Z, BraA07t30047Z, BraA07t31971Z, BraA08t32521Z, BraA08t32524Z, BraA08t33106Z, BraA08t33791Z, BraA08t34486Z, BraA08t34499Z, BraA08t34608Z, BraA08t34737Z, BraA08t35069Z, BraA08t35235Z, BraA08t35274Z, BraA08t35417Z, BraA08t35574Z, BraA09t35823Z, BraA09t35910Z, BraA09t36035Z, BraA09t38166Z, BraA09t38815Z, BraA09t38935Z,
BraA09t39265Z, BraA09t39386Z, BraA09t40191Z, BraA09t40369Z, BraA09t40539Z, BraA09t40774Z, BraA09t41470Z, BraA09t41485Z, BraA09t41627Z, BraA09t41771Z, BraA09t41799Z, BraA09t42102Z, BraA10t42589Z, BraA10t43130Z, BraA10t43618Z, BraA10t44300Z, BraA10t44713Z, BraA10t44915Z, BraA10t45114Z
